Archaella in Pseudonocardia autotrophica NBRC 12743

Genome GCF_003945385.1 (Actinomycetota); 1 of 14 orthologous groups present.

- ArnR, Transcriptional regulator of archaellar expression ArnR (COG4742): Pdca_RS18500 (WP_085912843.1, 340 aa)
Not found in this genome: ArlA (COG1681), ArlJ (COG1955), ArlH (COG2874), ArlD (COG3351), ArlC (COG3352), ArlF (COG3353), ArlG (COG3354), AbfR1 (COG3355), ArlK (COG6082), ArlX (COG6090), CheF (COG2469), EarA (COG3373), TbsP (COG6084)
